Coenzyme A biosynthesis in Mycolicibacterium brisbanense

Class: Cofactor biosynthesis. Proteins placed by automatic annotation (unreviewed entries).

Sub-pathway: CoA from (R)-pantothenate
Step 1 of 5: pantothenate kinase (EC 2.7.1.33). Genes: coaA (RMCB_4533, A0A117I6P5), coaX (RMCB_1745, A0A124DZK4)
  (R)-pantothenate + ATP = (R)-4'-phosphopantothenate + ADP + H(+) [RHEA:16373]
Step 3 of 5: phosphopantothenoylcysteine decarboxylase (EC 4.1.1.36); phosphopantothenate--cysteine ligase (CTP) (EC 6.3.2.5). Genes: coaBC (RMCB_6198, A0A117I7R4)
  N-[(R)-4-phosphopantothenoyl]-L-cysteine + H(+) = (R)-4'-phosphopantetheine + CO2 [RHEA:16793]
  (R)-4'-phosphopantothenate + L-cysteine + CTP = N-[(R)-4-phosphopantothenoyl]-L-cysteine + CMP + diphosphate + H(+) [RHEA:19397]
Step 4 of 5: pantetheine-phosphate adenylyltransferase (EC 2.7.7.3). Genes: coaD (RMCB_5335, A0A100W416)
  (R)-4'-phosphopantetheine + ATP + H(+) = 3'-dephospho-CoA + diphosphate [RHEA:19801]
Step 5 of 5: dephospho-CoA kinase (EC 2.7.1.24). Genes: coaE (RMCB_4430, A0A117I6P3)
  3'-dephospho-CoA + ATP = ADP + CoA + H(+) [RHEA:18245]
